Organism: Mus musculus (translated from human by orthology)

Regulation collected from pathway and interaction resources:
1. Ar (Androgen receptor) regulates transcription of [this gene product] [HTRIdb; PMID 20610535]
2. E2f4 (Transcription factor E2F4) regulates transcription of [this gene product] [HTRIdb; PMID 17531812]

Target: Tm4sf4
Identifier: Q3TMT3